Pathway: Naphthalene degradation - Citromicrobium sp. JL477
KEGG pathway cij00626
Organism: Citromicrobium sp. JL477 (Prokaryotes > Bacteria > Alphaproteobacteria > Citromicrobium)
Genes are placed on KEGG's reference pathway by orthology. The organism may not use every step.
Only part of this genome's gene assignments is listed here.
Class: Metabolism > Xenobiotics biodegradation and metabolism

Reactions
1-Hydroxymethylnaphthalene => 1-Naphthaldehyde. 1-Hydroxymethylnaphthalene + NAD+ <=> 1-Naphthaldehyde + NADH + H+ (R06917, EC 1.1.1.1). Catalysed by S-(hydroxymethyl)glutathione dehydrogenase / alcohol dehydrogenase: WG74_04110.
(2-Naphthyl)methanol => 2-Naphthaldehyde. (2-Naphthyl)methanol + NAD+ <=> 2-Naphthaldehyde + NADH + H+ (R06927, EC 1.1.1.1). Catalysed by S-(hydroxymethyl)glutathione dehydrogenase / alcohol dehydrogenase: WG74_04110.
